Glycerophospholipid metabolism in Qipengyuania nanhaisediminis

Class: Membrane lipid metabolism. Proteins placed by automatic annotation (unreviewed entries).

Member: glycerol-3-phosphate dehydrogenase [NAD(P)(+)] (EC 1.1.1.94); glycerol-3-phosphate dehydrogenase (NAD(+)) (EC 1.1.1.8). Genes: gpsA (SAMN04488060_2026, A0A1I5NQR4)
  sn-glycerol 3-phosphate + NAD(+) = dihydroxyacetone phosphate + NADH + H(+) [RHEA:11092]
  sn-glycerol 3-phosphate + NADP(+) = dihydroxyacetone phosphate + NADPH + H(+) [RHEA:11096]
